# RNA processing > RNA surveillance > mRNA deadenylation-dependent decay > exoribonuclease (XRN4)

Organism: Carpinus fangiana
Source: MapMan bin assignment (PLAZA 5.0)

Genes assigned to this bin (3):
- Cfa006473
- Cfa009964
- Cfa023549

Identifier: 16.4.2.3
Parent bin: RNA processing > RNA surveillance > mRNA deadenylation-dependent decay
